Lipid IV(A) biosynthesis in Desulfocicer vacuolatum DSM 3385

Class: Glycolipid biosynthesis. Proteins placed by automatic annotation (unreviewed entries).

Sub-pathway: lipid IV(A) from (3R)-3-hydroxytetradecanoyl-[acyl-carrier-protein] and UDP-N-acetyl-alpha-D-glucosamine
Step 1 of 6: acyl-[acyl-carrier-protein]--UDP-N-acetylglucosamine O-acyltransferase (EC 2.3.1.129). Genes: lpxA (SAMN02746065_10312, A0A1W1ZL46)
  a (3R)-hydroxyacyl-[ACP] + UDP-N-acetyl-alpha-D-glucosamine = a UDP-3-O-[(3R)-3-hydroxyacyl]-N-acetyl-alpha-D-glucosamine + holo-[ACP] [RHEA:67812]
Step 2 of 6: UDP-3-O-acyl-N-acetylglucosamine deacetylase (EC 3.5.1.108). Genes: lpxC (SAMN02746065_103176, A0A1W1ZU23)
  a UDP-3-O-[(3R)-3-hydroxyacyl]-N-acetyl-alpha-D-glucosamine + H2O = a UDP-3-O-[(3R)-3-hydroxyacyl]-alpha-D-glucosamine + acetate [RHEA:67816]
Step 6 of 6: tetraacyldisaccharide 4'-kinase (EC 2.7.1.130). Genes: lpxK (SAMN02746065_102162, A0A1W1Z8V7)
  a lipid A disaccharide + ATP = a lipid IVA + ADP + H(+) [RHEA:67840]
